glycolysis > cytosolic branch
Eucalyptus grandis, MapMan bin assignment (MapMan 3, Phytozome 201)

Identifier: 4.1
Parent bin: glycolysis
Child terms with annotated genes: glycolysis > cytosolic branch > UGPase (2); glycolysis > cytosolic branch > glucose-6-phosphate isomerase (1); glycolysis > cytosolic branch > phosphofructokinase (PFK) (3); glycolysis > cytosolic branch > triosephosphate isomerase (TPI) (2); glycolysis > cytosolic branch > glyceraldehyde 3-phosphate dehydrogenase (GAP-DH) (7); glycolysis > cytosolic branch > non-phosphorylating glyceraldehyde 3-phosphate dehydrogenase (NPGAP-DH) (1); glycolysis > cytosolic branch > aldolase (1); glycolysis > cytosolic branch > phosphoglycerate mutase (8); glycolysis > cytosolic branch > pyruvate kinase (PK) (5); glycolysis > cytosolic branch > phospho-enol-pyruvate carboxylase (PEPC) (2); glycolysis > cytosolic branch > phospho-enol-pyruvate carboxylase kinase (PPCK) (1)

glycolysis > cytosolic branch > UGPase (2):
EUGRSUZ_D01117 UGP

glycolysis > cytosolic branch > glucose-6-phosphate isomerase (1):
- LOC104448748 (glucose-6-phosphate isomerase, cytosolic)

glycolysis > cytosolic branch > phosphofructokinase (PFK) (3):
- EUGRSUZ_F01823
- LOC104424735 (pyrophosphate--fructose 6-phosphate 1-phosphotransferase subunit beta)
- LOC104450354 (pyrophosphate--fructose 6-phosphate 1-phosphotransferase subunit alpha)

glycolysis > cytosolic branch > triosephosphate isomerase (TPI) (2):
LOC104420884, LOC104422491

glycolysis > cytosolic branch > glyceraldehyde 3-phosphate dehydrogenase (GAP-DH) (7):
- EUGRSUZ_J02292
- EUGRSUZ_L03143
- LOC104414216 (glyceraldehyde-3-phosphate dehydrogenase GAPCP2, chloroplastic)
- LOC104417117 (glyceraldehyde-3-phosphate dehydrogenase, cytosolic)
- LOC104422675 (glyceraldehyde-3-phosphate dehydrogenase, cytosolic)
- LOC104423920 (glyceraldehyde-3-phosphate dehydrogenase GAPC2, cytosolic)
- XM_030641121.1

glycolysis > cytosolic branch > non-phosphorylating glyceraldehyde 3-phosphate dehydrogenase (NPGAP-DH) (1):
- LOC104437556 (NADP-dependent glyceraldehyde-3-phosphate dehydrogenase)

glycolysis > cytosolic branch > aldolase (1):
LOC104434011

glycolysis > cytosolic branch > phosphoglycerate mutase (8):
LOC104422072, LOC104418589, LOC104418593, LOC104418591, LOC104420444, LOC104418596, LOC104418594, EUGRSUZ_I00961

glycolysis > cytosolic branch > pyruvate kinase (PK) (5):
LOC104425368 LOC104421186 LOC104454120 EUGRSUZ_B03586 EUGRSUZ_E00254

glycolysis > cytosolic branch > phospho-enol-pyruvate carboxylase (PEPC) (2):
LOC104433317, LOC104441293

glycolysis > cytosolic branch > phospho-enol-pyruvate carboxylase kinase (PPCK) (1):
EUGRSUZ_H04246
